Flavonoid biosynthesis in Morus notabilis

Class: Secondary metabolite biosynthesis. Proteins placed by automatic annotation (unreviewed entries).

Other members. Genes: L484_025074 (W9QVM9), L484_018611 (W9R6Z5), L484_017264 (W9RNN3), L484_017265 (W9RR48), L484_011241 (W9RUL0), L484_020757 (W9RV67), L484_020574 (W9S0R1), A0A023WGM1
